AGORA2 Bacteroides caccae ERR2221357: Terpenoid backbone biosynthesis
Organism: Bacteroides caccae ERR2221357
13 reactions and 8 genes.

reaction | equation | compartment | EC | gene rule | PMID
1-deoxy-D-xylulose 5-phosphate synthase | Glyceraldehyde 3-phosphate + proton + Pyruvate => Carbon dioxide + 1-deoxy-D-xylulose 5-phosphate | cytosol | 4.1.3.37 | ERR2221357.contigs.RAST.CDS.730 or ERR2221357.contigs.RAST.CDS.2389 | -
1-deoxy-D-xylulose reductoisomerase, reversible | 1-deoxy-D-xylulose 5-phosphate + proton + Nicotinamide adenine dinucleotide phosphate - reduced <=> 2-C-methyl-D-erythritol 4-phosphate + Nicotinamide adenine dinucleotide phosphate | cytosol | 1.1.1.267 | ERR2221357.contigs.RAST.CDS.131 | -
2-C-methyl-D-erythritol 4-phosphate cytidylyltransferase | 2-C-methyl-D-erythritol 4-phosphate + CTP + proton => 4-(cytidine 5-diphospho)-2-C-methyl-D-erythritol + Diphosphate | cytosol | 2.7.7.60 | ERR2221357.contigs.RAST.CDS.2266 | -
4-(cytidine 5-diphospho)-2-C-methyl-D-erythritol kinase | 4-(cytidine 5-diphospho)-2-C-methyl-D-erythritol + ATP => 2-phospho-4-(cytidine 5-diphospho)-2-C-methyl-D-erythritol + ADP + proton | cytosol | 2.7.1.148 | ERR2221357.contigs.RAST.CDS.2538 | -
2-C-methyl-D-erythritol 2,4-cyclodiphosphate synthase | 2-phospho-4-(cytidine 5-diphospho)-2-C-methyl-D-erythritol => 2-C-methyl-D-erythritol 2,4-cyclodiphosphate + CMP | cytosol | 4.6.1.12 | ERR2221357.contigs.RAST.CDS.2232 | -
2C-methyl-D-erythritol 2,4 cyclodiphosphate dehydratase | 2-C-methyl-D-erythritol 2,4-cyclodiphosphate + Nicotinamide adenine dinucleotide - reduced => 1-hydroxy-2-methyl-2-(E)-butenyl 4-diphosphate + Water + Nicotinamide adenine dinucleotide | cytosol | 1.17.7.1 | ERR2221357.contigs.RAST.CDS.860 | -
1-hydroxy-2-methyl-2-(E)-butenyl 4-diphosphate reductase (dmpp) | 1-hydroxy-2-methyl-2-(E)-butenyl 4-diphosphate + proton + Nicotinamide adenine dinucleotide - reduced => Dimethylallyl diphosphate + Water + Nicotinamide adenine dinucleotide | cytosol | 1.17.1.2 | ERR2221357.contigs.RAST.CDS.3241 | -
4-hydroxy-3-methylbut-2-enyl diphosphate reductase (NADP), reversible | 1-hydroxy-2-methyl-2-(E)-butenyl 4-diphosphate + proton + Nicotinamide adenine dinucleotide phosphate - reduced <=> Dimethylallyl diphosphate + Water + Nicotinamide adenine dinucleotide phosphate | cytosol | 1.17.1.2 | ERR2221357.contigs.RAST.CDS.3241 | -
1-hydroxy-2-methyl-2-(E)-butenyl 4-diphosphate reductase (ipdp) | 1-hydroxy-2-methyl-2-(E)-butenyl 4-diphosphate + proton + Nicotinamide adenine dinucleotide - reduced => Water + Isopentenyl diphosphate + Nicotinamide adenine dinucleotide | cytosol | 1.17.1.2 | ERR2221357.contigs.RAST.CDS.3241 | -
all-trans-Heptaprenyltransferase | all-trans-Heptaprenyl diphosphate + Isopentenyl diphosphate => all-trans-Octaprenyl diphosphate + Diphosphate | cytosol | 2.5.1.90 | - | -
trans-hexaprenyltranstransferase | all-trans-Hexaprenyl diphosphate + Isopentenyl diphosphate => all-trans-Heptaprenyl diphosphate + Diphosphate | cytosol | 2.5.1.30 | - | -
Hexaprenyl-pyrophosphate-synthase | Farnesyl diphosphate + 3 Isopentenyl diphosphate => all-trans-Hexaprenyl diphosphate + 3 Diphosphate | cytosol | 2.5.1.83 | - | -
isopentenyl-diphosphateNAD(P)+ oxidoreductase | 1-hydroxy-2-methyl-2-(E)-butenyl 4-diphosphate + proton + Nicotinamide adenine dinucleotide phosphate - reduced => Water + Isopentenyl diphosphate + Nicotinamide adenine dinucleotide phosphate | cytosol | 1.17.1.2 | ERR2221357.contigs.RAST.CDS.3241 | -

Genes: ERR2221357.contigs.RAST.CDS.2538, ERR2221357.contigs.RAST.CDS.3241, ERR2221357.contigs.RAST.CDS.131, ERR2221357.contigs.RAST.CDS.730, ERR2221357.contigs.RAST.CDS.2389, ERR2221357.contigs.RAST.CDS.860, ERR2221357.contigs.RAST.CDS.2232, ERR2221357.contigs.RAST.CDS.2266